Isoprenoid biosynthesis in Aromatoleum aromaticum EbN1

Genome GCF_000025965.1 (Betaproteobacteria); 10 of 18 orthologous groups present.

- GlpA, Glycerol-3-phosphate dehydrogenase (COG0578; EC 1.1.5.3): EBN1_RS12585 (WP_011238337.1, 542 aa)
  a quinone + sn-glycerol 3-phosphate = dihydroxyacetone phosphate + a quinol
- GpsA, Glycerol-3-phosphate dehydrogenase (COG0240; EC 1.1.1.94): EBN1_RS02905 (WP_011236412.1, 328 aa)
  (1) sn-glycerol 3-phosphate + NAD(+) = dihydroxyacetone phosphate + NADH + H(+). (2) sn-glycerol 3-phosphate + NADP(+) = dihydroxyacetone phosphate + NADPH + H(+)
- Idi, Isopentenyldiphosphate isomerase (COG1443; EC 5.3.3.2): EBN1_RS16040 (WP_011239018.1, 177 aa), EBN1_RS22205 (WP_011255022.1, 189 aa)
  isopentenyl diphosphate = dimethylallyl diphosphate
- Dxr, 1-deoxy-D-xylulose 5-phosphate reductoisomerase (COG0743; EC 1.1.1.267): EBN1_RS16995 (WP_011239205.1, 403 aa)
  2-C-methyl-D-erythritol 4-phosphate + NADP(+) = 1-deoxy-D-xylulose 5-phosphate + NADPH + H(+)
- IspA, Geranylgeranyl pyrophosphate synthase (COG0142; EC 2.5.1.10): EBN1_RS12505 (WP_011238321.1, 298 aa), EBN1_RS12725 (WP_011238367.1, 322 aa)
  isopentenyl diphosphate + (2E)-geranyl diphosphate = (2E,6E)-farnesyl diphosphate + diphosphate
- IspD, 2-C-methyl-D-erythritol 4-phosphate cytidylyltransferase (COG1211; EC 2.7.7.60): EBN1_RS18540 (WP_011239518.1, 233 aa)
  2-C-methyl-D-erythritol 4-phosphate + CTP + H(+) = 4-CDP-2-C-methyl-D-erythritol + diphosphate
- IspE, 4-diphosphocytidyl-2-C-methyl-D-erythritol 2-phosphate synthase (COG1947; EC 2.7.1.148): EBN1_RS03940 (WP_011236614.1, 284 aa)
  4-CDP-2-C-methyl-D-erythritol + ATP = 4-CDP-2-C-methyl-D-erythritol 2-phosphate + ADP + H(+)
- IspF, 2-C-methyl-D-erythritol 2,4-cyclodiphosphate synthase (COG0245; EC 4.6.1.12): EBN1_RS18535 (WP_011239517.1, 165 aa)
  4-CDP-2-C-methyl-D-erythritol 2-phosphate = 2-C-methyl-D-erythritol 2,4-cyclic diphosphate + CMP
- IspG, 4-hydroxy-3-methylbut-2-enyl diphosphate synthase IspG/GcpE (COG0821; EC 1.17.7.1;EC 1.17.7.3): EBN1_RS03500 (WP_011236526.1, 414 aa)
  (2E)-4-hydroxy-3-methylbut-2-enyl diphosphate + 2 oxidized [2Fe-2S]-[ferredoxin] + H2O = 2-C-methyl-D-erythritol 2,4-cyclic diphosphate + 2 reduced [2Fe-2S]-[ferredoxin] + H(+); (2E)-4-hydroxy-3-methylbut-2-enyl diphosphate + oxidized [flavodoxin] + H2O + 2 H(+) = 2-C-methyl-D-erythritol 2,4-cyclic diphosphate + reduced [flavodoxin]
- IspH, 4-Hydroxy-3-methylbut-2-enyl diphosphate reductase IspH (COG0761; EC 1.17.7.4): EBN1_RS12520 (WP_011238324.1, 312 aa)
  (1) isopentenyl diphosphate + 2 oxidized [2Fe-2S]-[ferredoxin] + H2O = (2E)-4-hydroxy-3-methylbut-2-enyl diphosphate + 2 reduced [2Fe-2S]-[ferredoxin] + 2 H(+). (2) dimethylallyl diphosphate + 2 oxidized [2Fe-2S]-[ferredoxin] + H2O = (2E)-4-hydroxy-3-methylbut-2-enyl diphosphate + 2 reduced [2Fe-2S]-[ferredoxin] + 2 H(+)
Not found in this genome: DAK1 (COG2376), GldA (COG0371), PksG (COG3425), HMG1 (COG1257), ERG12 (COG1577), ERG8 (COG3890), MVD1 (COG3407), LldD (COG1304)
